Fatty acid biosynthesis - Enterococcus casseliflavus
KEGG pathway ecas00061
Organism: Enterococcus casseliflavus (Prokaryotes > Bacteria > Bacilli > Enterococcus)
The steps and any description are KEGG's general ones. This genome's genes are matched to them by orthology.
Class: Metabolism > Lipid metabolism

Fatty acid biosynthesis, elongation (module M00083, complete in this genome):
1) Acetyl-[acyl-carrier protein] + Malonyl-[acyl-carrier protein] => Acetoacetyl-[acp]. Acetyl-[acyl-carrier protein] + Malonyl-[acyl-carrier protein] <=> Acetoacetyl-[acp] + CO2 + Acyl-carrier protein (R04355, EC 2.3.1.179). Catalysed by 3-oxoacyl-[acyl-carrier-protein] synthase II: ECBG_00763.
2) Acetoacetyl-[acp] <=> (3R)-3-Hydroxybutanoyl-[acyl-carrier protein]. (3R)-3-Hydroxybutanoyl-[acyl-carrier protein] + NADP+ <=> Acetoacetyl-[acp] + NADPH + H+ (R04533, EC 1.1.1.100). Catalysed by 3-oxoacyl-[acyl-carrier protein] reductase: ECBG_00762, ECBG_01447.
3) (3R)-3-Hydroxybutanoyl-[acyl-carrier protein] <=> But-2-enoyl-[acyl-carrier protein]. (3R)-3-Hydroxybutanoyl-[acyl-carrier protein] <=> But-2-enoyl-[acyl-carrier protein] + H2O (R04428, EC 4.2.1.59). Catalysed by 3-hydroxyacyl-[acyl-carrier-protein] dehydratase: ECBG_00765, ECBG_01054.
4) But-2-enoyl-[acyl-carrier protein] <=> Butyryl-[acp]. Butyryl-[acp] + NAD+ <=> But-2-enoyl-[acyl-carrier protein] + NADH + H+ (R04429, EC 1.3.1.9). Catalysed by enoyl-[acyl-carrier protein] reductase I: ECBG_01055. Alternatively: Butyryl-[acp] + NADP+ <=> But-2-enoyl-[acyl-carrier protein] + NADPH + H+ (R04430, EC 1.3.1.10). Catalysed by enoyl-[acyl-carrier protein] reductase I: ECBG_01055.
5) Butyryl-[acp] + Malonyl-[acyl-carrier protein] => 3-Oxohexanoyl-[acp]. Butyryl-[acp] + Malonyl-[acyl-carrier protein] <=> 3-Oxohexanoyl-[acp] + CO2 + Acyl-carrier protein (R04952, EC 2.3.1.179). Catalysed by 3-oxoacyl-[acyl-carrier-protein] synthase II: ECBG_00763.
6) 3-Oxohexanoyl-[acp] <=> (3R)-3-Hydroxyhexanoyl-[acyl-carrier protein]. (3R)-3-Hydroxyhexanoyl-[acyl-carrier protein] + NADP+ <=> 3-Oxohexanoyl-[acp] + NADPH + H+ (R04953, EC 1.1.1.100). Catalysed by 3-oxoacyl-[acyl-carrier protein] reductase: ECBG_00762, ECBG_01447.
7) (3R)-3-Hydroxyhexanoyl-[acyl-carrier protein] <=> trans-Hex-2-enoyl-[acp]. (3R)-3-Hydroxyhexanoyl-[acyl-carrier protein] <=> trans-Hex-2-enoyl-[acp] + H2O (R04954, EC 4.2.1.59). Catalysed by 3-hydroxyacyl-[acyl-carrier-protein] dehydratase: ECBG_00765, ECBG_01054.
8) trans-Hex-2-enoyl-[acp] <=> Hexanoyl-[acp]. Hexanoyl-[acp] + NAD+ <=> trans-Hex-2-enoyl-[acp] + NADH + H+ (R04955, EC 1.3.1.9). Catalysed by enoyl-[acyl-carrier protein] reductase I: ECBG_01055. Alternatively: Hexanoyl-[acp] + NADP+ <=> trans-Hex-2-enoyl-[acp] + NADPH + H+ (R04956, EC 1.3.1.10). Catalysed by enoyl-[acyl-carrier protein] reductase I: ECBG_01055.
9) Hexanoyl-[acp] + Malonyl-[acyl-carrier protein] => 3-Oxooctanoyl-[acp]. Hexanoyl-[acp] + Malonyl-[acyl-carrier protein] <=> 3-Oxooctanoyl-[acp] + CO2 + Acyl-carrier protein (R04957, EC 2.3.1.179). Catalysed by 3-oxoacyl-[acyl-carrier-protein] synthase II: ECBG_00763.
10) 3-Oxooctanoyl-[acp] <=> (3R)-3-Hydroxyoctanoyl-[acyl-carrier protein]. (3R)-3-Hydroxyoctanoyl-[acyl-carrier protein] + NADP+ <=> 3-Oxooctanoyl-[acp] + NADPH + H+ (R04536, EC 1.1.1.100). Catalysed by 3-oxoacyl-[acyl-carrier protein] reductase: ECBG_00762, ECBG_01447.
11) (3R)-3-Hydroxyoctanoyl-[acyl-carrier protein] <=> trans-Oct-2-enoyl-[acp]. (3R)-3-Hydroxyoctanoyl-[acyl-carrier protein] <=> trans-Oct-2-enoyl-[acp] + H2O (R04537, EC 4.2.1.59). Catalysed by 3-hydroxyacyl-[acyl-carrier-protein] dehydratase: ECBG_00765, ECBG_01054.
12) trans-Oct-2-enoyl-[acp] <=> Octanoyl-[acp]. Octanoyl-[acp] + NAD+ <=> trans-Oct-2-enoyl-[acp] + NADH + H+ (R04958, EC 1.3.1.9). Catalysed by enoyl-[acyl-carrier protein] reductase I: ECBG_01055. Alternatively: Octanoyl-[acp] + NADP+ <=> trans-Oct-2-enoyl-[acp] + NADPH + H+ (R04959, EC 1.3.1.10). Catalysed by enoyl-[acyl-carrier protein] reductase I: ECBG_01055.
13) Octanoyl-[acp] + Malonyl-[acyl-carrier protein] => 3-Oxodecanoyl-[acp]. Octanoyl-[acp] + Malonyl-[acyl-carrier protein] <=> 3-Oxodecanoyl-[acp] + CO2 + Acyl-carrier protein (R04960, EC 2.3.1.179). Catalysed by 3-oxoacyl-[acyl-carrier-protein] synthase II: ECBG_00763.
14) 3-Oxodecanoyl-[acp] <=> (3R)-3-Hydroxydecanoyl-[acyl-carrier protein]. (3R)-3-Hydroxydecanoyl-[acyl-carrier protein] + NADP+ <=> 3-Oxodecanoyl-[acp] + NADPH (R04534, EC 1.1.1.100). Catalysed by 3-oxoacyl-[acyl-carrier protein] reductase: ECBG_00762, ECBG_01447.
15) (3R)-3-Hydroxydecanoyl-[acyl-carrier protein] <=> trans-Dec-2-enoyl-[acp]. (3R)-3-Hydroxydecanoyl-[acyl-carrier protein] <=> trans-Dec-2-enoyl-[acp] + H2O (R04535, EC 4.2.1.59). Catalysed by 3-hydroxyacyl-[acyl-carrier-protein] dehydratase: ECBG_00765, ECBG_01054.
16) trans-Dec-2-enoyl-[acp] <=> Decanoyl-[acp]. Decanoyl-[acp] + NAD+ <=> trans-Dec-2-enoyl-[acp] + NADH + H+ (R04961, EC 1.3.1.9). Catalysed by enoyl-[acyl-carrier protein] reductase I: ECBG_01055. Alternatively: Decanoyl-[acp] + NADP+ <=> trans-Dec-2-enoyl-[acp] + NADPH + H+ (R04962, EC 1.3.1.10). Catalysed by enoyl-[acyl-carrier protein] reductase I: ECBG_01055.
17) Decanoyl-[acp] + Malonyl-[acyl-carrier protein] => 3-Oxododecanoyl-[acp]. Decanoyl-[acp] + Malonyl-[acyl-carrier protein] <=> 3-Oxododecanoyl-[acp] + CO2 + Acyl-carrier protein (R04963, EC 2.3.1.179). Catalysed by 3-oxoacyl-[acyl-carrier-protein] synthase II: ECBG_00763.
18) 3-Oxododecanoyl-[acp] <=> (3R)-3-Hydroxydodecanoyl-[acyl-carrier protein]. (3R)-3-Hydroxydodecanoyl-[acyl-carrier protein] + NADP+ <=> 3-Oxododecanoyl-[acp] + NADPH + H+ (R04964, EC 1.1.1.100). Catalysed by 3-oxoacyl-[acyl-carrier protein] reductase: ECBG_00762, ECBG_01447.
19) (3R)-3-Hydroxydodecanoyl-[acyl-carrier protein] <=> trans-Dodec-2-enoyl-[acp]. (3R)-3-Hydroxydodecanoyl-[acyl-carrier protein] <=> trans-Dodec-2-enoyl-[acp] + H2O (R04965, EC 4.2.1.59). Catalysed by 3-hydroxyacyl-[acyl-carrier-protein] dehydratase: ECBG_00765, ECBG_01054.
20) trans-Dodec-2-enoyl-[acp] <=> Dodecanoyl-[acyl-carrier protein]. Dodecanoyl-[acyl-carrier protein] + NAD+ <=> trans-Dodec-2-enoyl-[acp] + NADH + H+ (R04724, EC 1.3.1.9). Catalysed by enoyl-[acyl-carrier protein] reductase I: ECBG_01055. Alternatively: Dodecanoyl-[acyl-carrier protein] + NADP+ <=> trans-Dodec-2-enoyl-[acp] + NADPH + H+ (R04725, EC 1.3.1.10). Catalysed by enoyl-[acyl-carrier protein] reductase I: ECBG_01055.
21) Dodecanoyl-[acyl-carrier protein] + Malonyl-[acyl-carrier protein] => 3-Oxotetradecanoyl-[acp]. Dodecanoyl-[acyl-carrier protein] + Malonyl-[acyl-carrier protein] <=> 3-Oxotetradecanoyl-[acp] + CO2 + Acyl-carrier protein (R04726, EC 2.3.1.179). Catalysed by 3-oxoacyl-[acyl-carrier-protein] synthase II: ECBG_00763.
22) 3-Oxotetradecanoyl-[acp] <=> (3R)-3-Hydroxytetradecanoyl-[acyl-carrier protein]. (3R)-3-Hydroxytetradecanoyl-[acyl-carrier protein] + NADP+ <=> 3-Oxotetradecanoyl-[acp] + NADPH + H+ (R04566, EC 1.1.1.100). Catalysed by 3-oxoacyl-[acyl-carrier protein] reductase: ECBG_00762, ECBG_01447.
23) (3R)-3-Hydroxytetradecanoyl-[acyl-carrier protein] <=> trans-Tetradec-2-enoyl-[acp]. (3R)-3-Hydroxytetradecanoyl-[acyl-carrier protein] <=> trans-Tetradec-2-enoyl-[acp] + H2O (R04568, EC 4.2.1.59). Catalysed by 3-hydroxyacyl-[acyl-carrier-protein] dehydratase: ECBG_00765, ECBG_01054.
24) trans-Tetradec-2-enoyl-[acp] <=> Tetradecanoyl-[acp]. Tetradecanoyl-[acp] + NAD+ <=> trans-Tetradec-2-enoyl-[acp] + NADH + H+ (R04966, EC 1.3.1.9). Catalysed by enoyl-[acyl-carrier protein] reductase I: ECBG_01055. Alternatively: Tetradecanoyl-[acp] + NADP+ <=> trans-Tetradec-2-enoyl-[acp] + NADPH + H+ (R04967, EC 1.3.1.10). Catalysed by enoyl-[acyl-carrier protein] reductase I: ECBG_01055.
25) Tetradecanoyl-[acp] + Malonyl-[acyl-carrier protein] => 3-Oxohexadecanoyl-[acp]. Tetradecanoyl-[acp] + Malonyl-[acyl-carrier protein] <=> 3-Oxohexadecanoyl-[acp] + CO2 + Acyl-carrier protein (R04968, EC 2.3.1.179). Catalysed by 3-oxoacyl-[acyl-carrier-protein] synthase II: ECBG_00763.
26) 3-Oxohexadecanoyl-[acp] <=> (3R)-3-Hydroxypalmitoyl-[acyl-carrier protein]. (3R)-3-Hydroxypalmitoyl-[acyl-carrier protein] + NADP+ <=> 3-Oxohexadecanoyl-[acp] + NADPH + H+ (R04543, EC 1.1.1.100). Catalysed by 3-oxoacyl-[acyl-carrier protein] reductase: ECBG_00762, ECBG_01447.
27) (3R)-3-Hydroxypalmitoyl-[acyl-carrier protein] <=> trans-Hexadec-2-enoyl-[acp]. (3R)-3-Hydroxypalmitoyl-[acyl-carrier protein] <=> trans-Hexadec-2-enoyl-[acp] + H2O (R04544, EC 4.2.1.59). Catalysed by 3-hydroxyacyl-[acyl-carrier-protein] dehydratase: ECBG_00765, ECBG_01054.
28) trans-Hexadec-2-enoyl-[acp] <=> Hexadecanoyl-[acp]. Hexadecanoyl-[acp] + NAD+ <=> trans-Hexadec-2-enoyl-[acp] + NADH + H+ (R04969, EC 1.3.1.9). Catalysed by enoyl-[acyl-carrier protein] reductase I: ECBG_01055. Alternatively: Hexadecanoyl-[acp] + NADP+ <=> trans-Hexadec-2-enoyl-[acp] + NADPH + H+ (R04970, EC 1.3.1.10). Catalysed by enoyl-[acyl-carrier protein] reductase I: ECBG_01055.

Fatty acid biosynthesis, initiation (module M00082, complete in this genome):
1) Acetyl-CoA <=> Malonyl-CoA. ATP + Acetyl-CoA + HCO3- <=> ADP + Orthophosphate + Malonyl-CoA (R00742, EC 6.4.1.2). Catalysed by acetyl-CoA carboxylase, biotin carboxylase subunit: ECBG_00766; acetyl-CoA carboxylase carboxyl transferase subunit alpha: ECBG_00768; acetyl-CoA carboxylase carboxyl transferase subunit beta: ECBG_00767; acetyl-CoA carboxylase biotin carboxyl carrier protein: ECBG_00764.
2) Malonyl-CoA => Malonyl-[acyl-carrier protein]. Malonyl-CoA + Acyl-carrier protein <=> CoA + Malonyl-[acyl-carrier protein] (R01626, EC 2.3.1.39). Catalysed by [acyl-carrier-protein] S-malonyltransferase: ECBG_00761.
3) From the substrate of step 1: Acetyl-CoA => Acetyl-[acyl-carrier protein]. Reaction R01624. No gene is listed for this step.
4) Acetyl-[acyl-carrier protein] + Malonyl-[acyl-carrier protein] => Acetoacetyl-[acp]. Reaction R04355 (ECBG_00763), as in step 1 of module M00083.
  Alternative to steps 3-4: Acetyl-CoA + Malonyl-[acyl-carrier protein] => Acetoacetyl-[acp]. Acetyl-CoA + Malonyl-[acyl-carrier protein] <=> Acetoacetyl-[acp] + CoA + CO2 (R10707, EC 2.3.1.180). Catalysed by 3-oxoacyl-[acyl-carrier-protein] synthase III: ECBG_00759.

Further reactions:
  Acyl-[acyl-carrier protein] + Malonyl-[acyl-carrier protein] => 3-Oxoacyl-[acyl-carrier protein]. Acyl-[acyl-carrier protein] + Malonyl-[acyl-carrier protein] <=> 3-Oxoacyl-[acyl-carrier protein] + CO2 + Acyl-carrier protein (R02768, EC 2.3.1.179). Catalysed by 3-oxoacyl-[acyl-carrier-protein] synthase II: ECBG_00763.
  3-Oxoacyl-[acyl-carrier protein] <=> (3R)-3-Hydroxyacyl-[acyl-carrier protein]. (3R)-3-Hydroxyacyl-[acyl-carrier protein] + NADP+ <=> 3-Oxoacyl-[acyl-carrier protein] + NADPH + H+ (R02767, EC 1.1.1.100). Catalysed by 3-oxoacyl-[acyl-carrier protein] reductase: ECBG_00762, ECBG_01447.
  (3R)-3-Hydroxyacyl-[acyl-carrier protein] <=> trans-2,3-Dehydroacyl-[acyl-carrier protein]. (3R)-3-Hydroxyacyl-[acyl-carrier protein] <=> trans-2,3-Dehydroacyl-[acyl-carrier protein] + H2O (R10208, EC 4.2.1.59). Catalysed by 3-hydroxyacyl-[acyl-carrier-protein] dehydratase: ECBG_00765, ECBG_01054.
  trans-2,3-Dehydroacyl-[acyl-carrier protein] <=> Acyl-[acyl-carrier protein]. Acyl-[acyl-carrier protein] + NAD+ <=> trans-2,3-Dehydroacyl-[acyl-carrier protein] + NADH + H+ (R01403, EC 1.3.1.9). Catalysed by enoyl-[acyl-carrier protein] reductase I: ECBG_01055.
  trans-2,3-Dehydroacyl-[acyl-carrier protein] <=> Acyl-[acyl-carrier protein]. Acyl-[acyl-carrier protein] + NADP+ <=> trans-2,3-Dehydroacyl-[acyl-carrier protein] + NADPH + H+ (R01404, EC 1.3.1.10). Catalysed by enoyl-[acyl-carrier protein] reductase I: ECBG_01055.
  Hexadecanoyl-[acp] + Malonyl-[acyl-carrier protein] => 3-Oxostearoyl-[acp]. Hexadecanoyl-[acp] + Malonyl-[acyl-carrier protein] <=> 3-Oxostearoyl-[acp] + Acyl-carrier protein + CO2 (R07762, EC 2.3.1.179). Catalysed by 3-oxoacyl-[acyl-carrier-protein] synthase II: ECBG_00763.
  3-Oxostearoyl-[acp] <=> (3R)-3-Hydroxyoctadecanoyl-[acyl-carrier protein]. 3-Oxostearoyl-[acp] + NADPH + H+ <=> (3R)-3-Hydroxyoctadecanoyl-[acyl-carrier protein] + NADP+ (R07763, EC 1.1.1.100). Catalysed by 3-oxoacyl-[acyl-carrier protein] reductase: ECBG_00762, ECBG_01447.
  (3R)-3-Hydroxyoctadecanoyl-[acyl-carrier protein] <=> (2E)-Octadecenoyl-[acp]. (3R)-3-Hydroxyoctadecanoyl-[acyl-carrier protein] <=> (2E)-Octadecenoyl-[acp] + H2O (R07764, EC 2.3.1.-, 4.2.1.-). Catalysed by 3-hydroxyacyl-[acyl-carrier-protein] dehydratase: ECBG_00765, ECBG_01054.
  (2E)-Octadecenoyl-[acp] <=> Octadecanoyl-[acyl-carrier protein]. (2E)-Octadecenoyl-[acp] + NADH + H+ <=> Octadecanoyl-[acyl-carrier protein] + NAD+ (R07765, EC 1.3.1.9). Catalysed by enoyl-[acyl-carrier protein] reductase I: ECBG_01055.

Other genes on the map:
  ECBG_00760: acyl carrier protein [K02078]
  ECBG_01428: acyl carrier protein [K02078]

Modules complete in this genome:
  Fatty acid biosynthesis, initiation (M00082)
  Fatty acid biosynthesis, elongation (M00083)
